Glycolysis in Methylophaga nitratireducenticrescens

Class: Carbohydrate degradation. Proteins placed by automatic annotation (unreviewed entries).

Sub-pathway: D-glyceraldehyde 3-phosphate and glycerone phosphate from D-glucose
Step 2 of 4: glucose-6-phosphate isomerase (EC 5.3.1.9). Genes: pgi (Q7A_2556, I1XLT0)
  alpha-D-glucose 6-phosphate = beta-D-fructose 6-phosphate [RHEA:11816]
Step 4 of 4: fructose-bisphosphate aldolase (EC 4.1.2.13). Genes: Q7A_368 (I1XFQ6), Q7A_566 (I1XG93)
  beta-D-fructose 1,6-bisphosphate = D-glyceraldehyde 3-phosphate + dihydroxyacetone phosphate [RHEA:14729]

Sub-pathway: D-glyceraldehyde 3-phosphate from glycerone phosphate
Step 1 of 1: triose-phosphate isomerase (EC 5.3.1.1). Genes: tpiA (Q7A_366, I1XFQ4), tpiA (Q7A_2894, I1XMQ2)
  D-glyceraldehyde 3-phosphate = dihydroxyacetone phosphate [RHEA:18585]

Sub-pathway: pyruvate from D-glyceraldehyde 3-phosphate
Step 2 of 5: phosphoglycerate kinase (EC 2.7.2.3). Genes: pgk (Q7A_564, I1XG91)
  (2R)-3-phosphoglycerate + ATP = (2R)-3-phospho-glyceroyl phosphate + ADP [RHEA:14801]
Step 3 of 5: phosphoglycerate mutase (2,3-diphosphoglycerate-dependent) (EC 5.4.2.11); phosphoglycerate mutase (2,3-diphosphoglycerate-independent) (EC 5.4.2.12). Genes: gpmI (Q7A_327, I1XFL6)
  (2R)-2-phosphoglycerate = (2R)-3-phosphoglycerate [RHEA:15901]
Step 4 of 5: phosphopyruvate hydratase (EC 4.2.1.11). Genes: eno (Q7A_1522, I1XIX9)
  (2R)-2-phosphoglycerate = phosphoenolpyruvate + H2O [RHEA:10164]
Step 5 of 5: pyruvate kinase (EC 2.7.1.40). Genes: Q7A_565 (I1XG92)
  pyruvate + ATP = phosphoenolpyruvate + ADP + H(+) [RHEA:18157]
